Pathway: Sulfur metabolism - Vespa velutina (Asian hornet)
KEGG pathway vve00920
Organism: Vespa velutina (Asian hornet) (Eukaryotes > Animals > Insects > Hymenoptera)
Projected from a reference pathway through KEGG orthologs, so not all of it need apply to this organism.
Class: Metabolism > Energy metabolism

Sulfur is an essential element for life and the metabolism of organic sulfur compounds plays an important role in the global sulfur cycle. Sulfur occurs in various oxidation states ranging from +6 in sulfate to -2 in sulfide (H2S). Sulfate reduction can occur in both an energy consuming assimilatory pathway and an energy producing dissimilatory pathway. The assimilatory pathway, which is found in a wide range of organisms, produces reduced sulfur compounds for the biosynthesis of S-containing amino acids and does not lead to direct excretion of sulfide. In the dissimilatory pathway, which is restricted to obligatory anaerobic bacterial and archaeal lineages, sulfate (or sulfur) is the terminal electron acceptor of the respiratory chain producing large quantities of inorganic sulfide. Both pathways start from the activation of sulfate by reaction with ATP to form adenylyl sulfate (APS). In the assimilatory pathway APS is converted to 3'-phosphoadenylyl sulfate (PAPS) and then reduced to sulfite, and sulfite is further reduced to sulfide by the assimilatory sulfite reductase. In the dissimilatory pathway APS is directly reduced to sulfite, and sulfite is further reduced to sulfide by the dissimilatory sulfite reductase. The capacity for oxidation of sulfur is quite widespread among bacteria and archaea, comprising phototrophs and chemolithoautotrophs. The SOX (sulfur-oxidation) system is a well-known sulfur oxidation pathway and is found in both photosynthetic and non-photosynthetic sulfur-oxidizing bacteria. Green sulfur bacteria and purple sulfur bacteria carry out anoxygenic photosynthesis with reduced sulfur compounds such as sulfide and elemental sulfur, as well as thiosulfate (in some species with the SOX system), as the electron donor for photoautotrophic growth. In some chemolithoautotrophic sulfur oxidizers (such as Thiobacillus denitrificans), it has been suggested that dissimilatory sulfur reduction enzymes operate in the reverse direction, forming a sulfur oxidation pathway from sulfite to APS and then to sulfate.

Reactions
Sulfate <=> Adenylyl sulfate. ATP + Sulfate <=> Diphosphate + Adenylyl sulfate (R00529, EC 2.7.7.4). Catalysed by 3'-phosphoadenosine 5'-phosphosulfate synthase: 124953728, Papss (124954058).
Adenylyl sulfate => 3'-Phosphoadenylyl sulfate. ATP + Adenylyl sulfate <=> ADP + 3'-Phosphoadenylyl sulfate (R00509, EC 2.7.1.25). Catalysed by 3'-phosphoadenosine 5'-phosphosulfate synthase: 124953728, Papss.
3'-Phosphoadenylyl sulfate => Adenylyl sulfate. 3'-Phosphoadenylyl sulfate + H2O <=> Adenylyl sulfate + Orthophosphate (R00508, EC 3.1.3.7). Catalysed by 3'(2'), 5'-bisphosphate nucleotidase: 124949537; Golgi-resident PAP phosphatase: 124957640.
Sulfite => Sulfate. Sulfite + Oxygen + H2O <=> Sulfate + Hydrogen peroxide (R00533, EC 1.8.3.1). Catalysed by sulfite oxidase: shop (124947971).
Hydrogen sulfide => S-Sulfanylglutathione. Hydrogen sulfide + Glutathione + Quinone <=> S-Sulfanylglutathione + Hydroquinone (R11929, EC 1.8.5.8). Catalysed by eukaryotic sulfide quinone oxidoreductase: Sqor (124949617).
S-Sulfanylglutathione => Sulfite. S-Sulfanylglutathione + Oxygen + H2O <=> Glutathione + Sulfite (R08678, EC 1.13.11.18). Catalysed by sulfur dioxygenase: sprt (124954338), 124955024.
Methanethiol => Hydrogen sulfide. Methanethiol + Oxygen + H2O <=> Hydrogen sulfide + Formaldehyde + Hydrogen peroxide (R01851, EC 1.8.3.4). Catalysed by methanethiol oxidase: 124947863.
